Organism: Amborella trichopoda
Source: MapMan bin assignment (PLAZA 5.0)

Genes assigned to this bin (1):
- ATR0661G241

MapMan bin: Polyamine metabolism > putrescine biosynthesis > cytosolic pathway > ornithine decarboxylase
Identifier: 8.1.2.1
Parent bin: Polyamine metabolism > putrescine biosynthesis > cytosolic pathway
